Glycolysis in Vagococcus vulneris

Class: Carbohydrate degradation. Proteins placed by automatic annotation (unreviewed entries).

Sub-pathway: D-glyceraldehyde 3-phosphate and glycerone phosphate from D-glucose
Step 2 of 4: glucose-6-phosphate isomerase (EC 5.3.1.9). Genes: pgi (CBF37_00460, A0A430A257)
  alpha-D-glucose 6-phosphate = beta-D-fructose 6-phosphate [RHEA:11816]
Step 3 of 4: 6-phosphofructokinase (EC 2.7.1.11). Genes: pfkA (CBF37_04645, A0A429ZZ38)
  beta-D-fructose 6-phosphate + ATP = beta-D-fructose 1,6-bisphosphate + ADP + H(+) [RHEA:16109]

Sub-pathway: D-glyceraldehyde 3-phosphate from glycerone phosphate
Step 1 of 1: triose-phosphate isomerase (EC 5.3.1.1). Genes: tpiA (CBF37_02830, A0A430A1N6)
  D-glyceraldehyde 3-phosphate = dihydroxyacetone phosphate [RHEA:18585]

Sub-pathway: pyruvate from D-glyceraldehyde 3-phosphate
Step 2 of 5: phosphoglycerate kinase (EC 2.7.2.3). Genes: pgk (CBF37_02835, A0A430A1J0)
  (2R)-3-phosphoglycerate + ATP = (2R)-3-phospho-glyceroyl phosphate + ADP [RHEA:14801]
Step 3 of 5: phosphoglycerate mutase (2,3-diphosphoglycerate-dependent) (EC 5.4.2.11); phosphoglycerate mutase (2,3-diphosphoglycerate-independent) (EC 5.4.2.12). Genes: gpmA (CBF37_06380, A0A429ZYF7), gpmI (CBF37_02825, A0A430A1H3)
  (2R)-2-phosphoglycerate = (2R)-3-phosphoglycerate [RHEA:15901]
Step 4 of 5: phosphopyruvate hydratase (EC 4.2.1.11). Genes: eno (CBF37_03475, A0A430A0C6), eno (CBF37_02820, A0A430A1K9)
  (2R)-2-phosphoglycerate = phosphoenolpyruvate + H2O [RHEA:10164]
Step 5 of 5: pyruvate kinase (EC 2.7.1.40). Genes: CBF37_04640 (A0A429ZZ26)
  pyruvate + ATP = phosphoenolpyruvate + ADP + H(+) [RHEA:18157]

Not placed at a step:
Other members. Genes: CBF37_08635 (A0A429ZWR1)
